CTP biosynthesis via salvage pathway in Hondaea fermentalgiana

Class: Pyrimidine metabolism. Proteins placed by automatic annotation (unreviewed entries).

Sub-pathway: CTP from cytidine
Step 1 of 3: uridine/cytidine kinase (EC 2.7.1.48). Genes: FCC1311_004592 (A0A2R5G874)
  uridine + ATP = UMP + ADP + H(+) [RHEA:16825]
  cytidine + ATP = CMP + ADP + H(+) [RHEA:24674]
